L-proline biosynthesis in Salipiger profundus

Class: Amino-acid biosynthesis. Proteins placed by automatic annotation (unreviewed entries).

Sub-pathway: L-glutamate 5-semialdehyde from L-glutamate
Step 1 of 2: glutamate 5-kinase (EC 2.7.2.11). Genes: proB (Ga0080559_TMP4402, A0A1U7DAQ8)
  L-glutamate + ATP = L-glutamyl 5-phosphate + ADP [RHEA:14877]
Step 2 of 2: glutamate-5-semialdehyde dehydrogenase (EC 1.2.1.41). Genes: proA (Ga0080559_TMP4401, A0A1U7DAJ2)
  L-glutamate 5-semialdehyde + phosphate + NADP(+) = L-glutamyl 5-phosphate + NADPH + H(+) [RHEA:19541]

Sub-pathway: L-proline from L-glutamate 5-semialdehyde
Step 1 of 1: pyrroline-5-carboxylate reductase (EC 1.5.1.2). Genes: proC (Ga0080559_TMP594, A0A1U7CZX1)
  L-proline + NAD(+) = (S)-1-pyrroline-5-carboxylate + NADH + 2 H(+) [RHEA:14105]
  L-proline + NADP(+) = (S)-1-pyrroline-5-carboxylate + NADPH + 2 H(+) [RHEA:14109]
Step 1 of 1: pyrroline-5-carboxylate reductase (EC 1.5.1.2). Genes: proC (Ga0080559_TMP2654, A0A1U7D5V2)
  L-proline + NADP(+) = (S)-1-pyrroline-5-carboxylate + NADPH + 2 H(+) [RHEA:14109]
  L-proline + NAD(+) = (S)-1-pyrroline-5-carboxylate + NADH + 2 H(+) [RHEA:14105]
